# Pinene, camphor and geraniol degradation - Xanthomonas oryzae pv. oryzicola BLS256
KEGG pathway xor00907
Organism: Xanthomonas oryzae pv. oryzicola BLS256 (Prokaryotes > Bacteria > other Gammaproteobacteria > Xanthomonas)
Genes are placed on KEGG's reference pathway by orthology. The organism may not use every step.
Class: Metabolism > Metabolism of terpenoids and polyketides

## Reactions
  3-Hydroxy-3-(4-methylpent-3-en-1-yl)glutaryl-CoA => 7-Methyl-3-oxo-6-octenoyl-CoA. 3-Hydroxy-3-(4-methylpent-3-en-1-yl)glutaryl-CoA <=> 7-Methyl-3-oxo-6-octenoyl-CoA + Acetate (R08090, EC 4.1.3.4). Catalysed by hydroxymethylglutaryl-CoA lyase: XOC_2239.
  7-Methyl-3-oxo-6-octenoyl-CoA => 5-Methylhex-4-enoyl-CoA. 7-Methyl-3-oxo-6-octenoyl-CoA + CoA <=> 5-Methylhex-4-enoyl-CoA + Acetyl-CoA (R08091, EC 2.3.1.16). Catalysed by acetyl-CoA acyltransferase: XOC_2423.
  (2E)-5-Methylhexa-2,4-dienoyl-CoA => 3-Hydroxy-5-methylhex-4-enoyl-CoA. (2E)-5-Methylhexa-2,4-dienoyl-CoA + H2O <=> 3-Hydroxy-5-methylhex-4-enoyl-CoA (R08093, EC 4.2.1.17). Catalysed by 3-hydroxyacyl-CoA dehydrogenase / enoyl-CoA hydratase / 3-hydroxybutyryl-CoA epimerase: XOC_3189.
  3-Hydroxy-5-methylhex-4-enoyl-CoA => 5-Methyl-3-oxo-4-hexenoyl-CoA. 3-Hydroxy-5-methylhex-4-enoyl-CoA + NAD+ <=> 5-Methyl-3-oxo-4-hexenoyl-CoA + NADH + H+ (R08094, EC 1.1.1.35). Catalysed by 3-hydroxyacyl-CoA dehydrogenase / enoyl-CoA hydratase / 3-hydroxybutyryl-CoA epimerase: XOC_3189.
  5-Methyl-3-oxo-4-hexenoyl-CoA => 3-Methylcrotonyl-CoA. 5-Methyl-3-oxo-4-hexenoyl-CoA + CoA <=> 3-Methylcrotonyl-CoA + Acetyl-CoA (R08095, EC 2.3.1.16). Catalysed by acetyl-CoA acyltransferase: XOC_2423.
  cis-2-Methyl-5-isopropylhexa-2,5-dienoyl-CoA => 3-Hydroxy-2,6-dimethyl-5-methylene-heptanoyl-CoA. cis-2-Methyl-5-isopropylhexa-2,5-dienoyl-CoA + H2O <=> 3-Hydroxy-2,6-dimethyl-5-methylene-heptanoyl-CoA (R06411, EC 4.2.1.17). Catalysed by 3-hydroxyacyl-CoA dehydrogenase / enoyl-CoA hydratase / 3-hydroxybutyryl-CoA epimerase: XOC_3189.
  trans-2-Methyl-5-isopropylhexa-2,5-dienoyl-CoA => 3-Hydroxy-2,6-dimethyl-5-methylene-heptanoyl-CoA. trans-2-Methyl-5-isopropylhexa-2,5-dienoyl-CoA + H2O <=> 3-Hydroxy-2,6-dimethyl-5-methylene-heptanoyl-CoA (R06412, EC 4.2.1.17). Catalysed by 3-hydroxyacyl-CoA dehydrogenase / enoyl-CoA hydratase / 3-hydroxybutyryl-CoA epimerase: XOC_3189.
  Links (R)-(+)-Citronellal and Citronellate. (R)-(+)-Citronellal + NAD+ + H2O <=> Citronellate + NADH + H+ (R08087, EC 1.2.1.-). Catalysed by citronellol/citronellal dehydrogenase: XOC_3693.
  Links (S)-(-)-Citronellal and Citronellate. (S)-(-)-Citronellal + NAD+ + H2O <=> Citronellate + NADH + H+ (R08096, EC 1.2.1.-). Catalysed by citronellol/citronellal dehydrogenase: XOC_3693.
  Links beta-Citronellol and (R)-(+)-Citronellal. beta-Citronellol + NAD+ <=> (R)-(+)-Citronellal + NADH + H+ (R10125, EC 1.1.1.-). Catalysed by citronellol/citronellal dehydrogenase: XOC_3693.
  Links (-)-Citronellol and (S)-(-)-Citronellal. (-)-Citronellol + NAD+ <=> (S)-(-)-Citronellal + NADH + H+ (R10126, EC 1.1.1.-). Catalysed by citronellol/citronellal dehydrogenase: XOC_3693.
